Organism: Erigeron canadensis
Source: MapMan bin assignment (PLAZA 5.0)

Genes assigned to this bin (1):
- ECA236G2063

MapMan bin: RNA processing > ribonuclease activities > RNA-dependent RNase P complex > component RPP38/POP3
Identifier: 16.6.3.3
Parent bin: RNA processing > ribonuclease activities > RNA-dependent RNase P complex
